GALR3
Organism: Bos taurus

Ligands in cell-cell communication lists:
- GAL (Galanin peptides): listed by ConnectomeDB2025; inferred from the human pair; PMID 9722565, 9832121
- SPX (Spexin): listed by ConnectomeDB2025; inferred from the human pair; PMID 24517231, 30305242